Protein homeostasis > ubiquitin-proteasome system > 26S proteasome > 20S core particle > beta-type components > component beta type-7
Trochodendron aralioides, MapMan bin assignment (PLAZA 5.0)

Identifier: 19.2.5.1.2.7
Parent bin: Protein homeostasis > ubiquitin-proteasome system > 26S proteasome > 20S core particle > beta-type components

Genes assigned to this bin (3):
- TAR623G1206
- TAR633G0050
- TAR369G0980
